7,8-dihydroneopterin triphosphate biosynthesis in Burkholderia vietnamiensis G4

Class: Cofactor biosynthesis. Proteins placed by automatic annotation (unreviewed entries).

Sub-pathway: 7,8-dihydroneopterin triphosphate from GTP
Step 1 of 1: GTP cyclohydrolase I (EC 3.5.4.16). Genes: folE (Bcep1808_3746, A4JKC6), Bcep1808_5901 (A4JRC6)
  GTP + H2O = 7,8-dihydroneopterin 3'-triphosphate + formate + H(+) [RHEA:17473]
